Regulon: ZAT6 targets
Species: Arabidopsis thaliana
Database: PlantRegMap
Transcription factor gene: AT5G04340
Family: C2H2
Product: 6
Method: promoter scan with the factor's binding motif, no further support

Genes with the motif in their promoter (180):
AT2G30820, AT1G11850, AT5G02830, FH8, AT3G09405, AT2G41670, AT1G61760, SDH1-2, AT1G49420, MIM, AT5G07860, ACT7, AT4G12065, NUFIP, AT4G29690, AT4G34695, ROD1, AT2G18735, AT2G15440, BCA5, AT5G45350, AT3G51990, AT3G23300, AT4G32460, AT2G01710,
STE14A, LCV3, AT4G17690, AT5G25440, UBC1, ENODL7, AT5G46630, AT4G34690, AT2G39630, AT5G42635, AT1G05615, CHX9, LEA18, AT5G61470, AT1G12030, emb1220, AT2G30430, MIR862, AT2G14900, CYP722A1, AT4G13440, AT5G36130, HGL1, AT3G54150, AT3G44950,
AT5G25450, CGR3, QWRF4, AT2G27900, AT1G32460, CXE20, ARI11, FUT6, AT2G14846, AT2G23780, CYP705A20, AT3G25840, AT2G27080, AT2G47640, AT4G37880, HEMD, AT5G27606, AT1G63870, EBS1, SOS1, AT1G72960, EMB1290, AT1G64700, AT5G39980, AT3G16600,
AT4G01780, SCPL43, MEE26, AT4G37240, AT5G37990, CIB22, APX5, Z-ISO, HPA1, AT5G59260, AT5G01120, DPL1, MGD2, RH1, HAG1, AT3G10990, AT2G33760, AT3G54160, AT3G03280, SMT1, ENODL14, TOC75-IV, AT2G15042, RGF5, SERAT1;1,
HSFB3, AT3G49040, UMAMIT29, AT4G24410, FMO GS-OX1, PP2-B2, AT1G71210, PDF2, LCR23, SNRNP-G, AT2G24680, NSL1, ACA11, AT4G02320, AT3G18410, AT4G15470, MAN7, ATK5, AT5G26620, AT1G50040, HISN6B, HDH, AT5G57650, AT5G49170, AT1G54770,
AT3G03100, AT3G21080, PEX11E, MEE18, CYP706A5, FBP7, AT3G42870, LCL1, PUB54, AT5G50370, AT2G13500, AT5G18430, SGP2, AT3G61080, AT3G56510, AT5G55320, AT3G03030, AT4G17950, AT3G52660, RAP2.4, MIR166f, AT5G01110, FHY1, AT4G19950, AT1G44960,
AT2G47480, ATM2, AT1G02830, UGT84B1, AT5G53451, AT3G51730, XTH13, AT3G60490, ATS, AT3G13437, AT3G20800, AT3G46870, DR4, AT5G20050, AT3G17152, AtIPCS1, AT1G02330, AT2G04020, TH8, AT4G36860, AT5G63900, CYCP4;3, RANBP1, AT5G37970, RKP,
CYCA2;4, AT1G29110, SPDS3, EDA12, AT2G24990
